N(7)-methylguanine-tRNA biosynthesis in Galactobacter caseinivorans

Class: tRNA modification. Proteins placed by automatic annotation (unreviewed entries).

Member: tRNA (guanine(46)-N(7))-methyltransferase (EC 2.1.1.33). Genes: trmB (DWQ67_00060, A0A496PLB5)
  guanosine(46) in tRNA + S-adenosyl-L-methionine = N(7)-methylguanosine(46) in tRNA + S-adenosyl-L-homocysteine [RHEA:42708]
